Organism: Sugiyamaella lignohabitans. Proteins placed by automatic annotation (unreviewed entries).

Sub-pathway: D-ribose 5-phosphate from D-ribulose 5-phosphate (non-oxidative stage)
Step 1 of 1: ribose-5-phosphate isomerase (EC 5.3.1.6). Genes: RKI1 (AWJ20_3737, A0A167BXC1)
  aldehydo-D-ribose 5-phosphate = D-ribulose 5-phosphate [RHEA:14657]

Sub-pathway: D-glyceraldehyde 3-phosphate and beta-D-fructose 6-phosphate from D-ribose 5-phosphate and D-xylulose 5-phosphate (non-oxidative stage)
Step 2 of 3: transaldolase (EC 2.2.1.2). Genes: NQM1 (AWJ20_1207, A0A167DHK2)
  D-sedoheptulose 7-phosphate + D-glyceraldehyde 3-phosphate = D-erythrose 4-phosphate + beta-D-fructose 6-phosphate [RHEA:17053]

Sub-pathway: D-ribulose 5-phosphate from D-glucose 6-phosphate (oxidative stage)
Step 1 of 3: glucose-6-phosphate dehydrogenase (NADP(+)) (EC 1.1.1.49); glucose-6-phosphate dehydrogenase [NAD(P)(+)] (EC 1.1.1.363). Genes: ZWF1 (AWJ20_1891, A0A167E3I9)
  D-glucose 6-phosphate + NADP(+) = 6-phospho-D-glucono-1,5-lactone + NADPH + H(+) [RHEA:15841]
Step 3 of 3: phosphogluconate dehydrogenase (NADP(+)-dependent, decarboxylating) (EC 1.1.1.44). Genes: GND2 (AWJ20_3676, A0A170QZV3)
  6-phospho-D-gluconate + NADP(+) = D-ribulose 5-phosphate + CO2 + NADPH [RHEA:10116]

Sub-pathway: D-xylulose 5-phosphate from D-ribulose 5-phosphate (non-oxidative stage)
Step 1 of 1: ribulose-phosphate 3-epimerase (EC 5.1.3.1). Genes: RPE1 (AWJ20_1538, A0A167DSX9)
  D-ribulose 5-phosphate = D-xylulose 5-phosphate [RHEA:13677]

Pathway: pentose phosphate pathway (carbohydrate degradation) in Sugiyamaella lignohabitans.
